Organism: Amborella trichopoda
Source: MapMan bin assignment (PLAZA 5.0)

Genes assigned to this bin (1):
- ATR0580G126

MapMan bin: Protein biosynthesis > organelle machinery > plastidial ribosome > large ribosomal subunit proteome > component psRPL35
Identifier: 17.7.2.1.30
Parent bin: Protein biosynthesis > organelle machinery > plastidial ribosome > large ribosomal subunit proteome
